Organism: Candidatus Thiodictyon syntrophicum. Proteins placed by automatic annotation (unreviewed entries).

Sub-pathway: L-homocysteine from S-adenosyl-L-homocysteine
Step 1 of 1: adenosylhomocysteinase (EC 3.13.2.1). Genes: ahcY (THSYN_04800, A0A2K8U432)
  S-adenosyl-L-homocysteine + H2O = L-homocysteine + adenosine [RHEA:21708]

Pathway: L-homocysteine biosynthesis (amino-acid biosynthesis) in Candidatus Thiodictyon syntrophicum.
